# Benzoate degradation - Shewanella algae
KEGG pathway salg00362
Organism: Shewanella algae (Prokaryotes > Bacteria > other Gammaproteobacteria > Shewanella)
The steps and any description are KEGG's general ones. This genome's genes are matched to them by orthology.
Only part of this genome's gene assignments is listed here.
Class: Metabolism > Xenobiotics biodegradation and metabolism

## Reactions
- 3-Oxoadipyl-CoA => Succinyl-CoA + Acetyl-CoA. Succinyl-CoA + Acetyl-CoA <=> CoA + 3-Oxoadipyl-CoA (R00829, EC 2.3.1.16). Catalysed by acetyl-CoA acyltransferase: fadA (BS332_07205), BS332_20290.
- 2-Carboxy-2,5-dihydro-5-oxofuran-2-acetate <=> 2-Oxo-2,3-dihydrofuran-5-acetate. 2-Carboxy-2,5-dihydro-5-oxofuran-2-acetate <=> 2-Oxo-2,3-dihydrofuran-5-acetate + CO2 (R03470, EC 4.1.1.44). Catalysed by 4-carboxymuconolactone decarboxylase: BS332_10635.
- 3-Hydroxypimeloyl-CoA => 3-Oxopimeloyl-CoA. 3-Hydroxypimeloyl-CoA + NAD+ <=> 3-Oxopimeloyl-CoA + NADH + H+ (R05305, EC 1.1.1.35). Catalysed by 3-hydroxyacyl-CoA dehydrogenase / enoyl-CoA hydratase / 3-hydroxybutyryl-CoA epimerase / enoyl-CoA isomerase: BS332_07200.
- 3-Oxopimeloyl-CoA => Glutaryl-CoA. 3-Oxopimeloyl-CoA + CoA <=> Glutaryl-CoA + Acetyl-CoA (R05586, EC 2.3.1.16). Catalysed by acetyl-CoA acyltransferase: fadA, BS332_20290.
- Glutaryl-CoA => Crotonoyl-CoA. Glutaryl-CoA + Electron-transferring flavoprotein <=> Crotonoyl-CoA + Reduced electron-transferring flavoprotein + CO2 (R02488, EC 1.3.8.6). Catalysed by glutaryl-CoA dehydrogenase: BS332_02170.
- Crotonoyl-CoA => (S)-3-Hydroxybutanoyl-CoA. (S)-3-Hydroxybutanoyl-CoA <=> Crotonoyl-CoA + H2O (R03026, EC 4.2.1.17). Catalysed by 3-hydroxyacyl-CoA dehydrogenase / enoyl-CoA hydratase / 3-hydroxybutyryl-CoA epimerase / enoyl-CoA isomerase: BS332_07200.
- Acetoacetyl-CoA => Acetyl-CoA. 2 Acetyl-CoA <=> CoA + Acetoacetyl-CoA (R00238, EC 2.3.1.16, 2.3.1.9). Catalysed by acetyl-CoA C-acetyltransferase: BS332_15090; acetyl-CoA acyltransferase: fadA, BS332_20290.
- Glutaconyl-1-CoA => Crotonoyl-CoA. Glutaconyl-1-CoA <=> Crotonoyl-CoA + CO2 (R03028, EC 1.3.8.6, 7.2.4.5). Catalysed by carboxybiotin decarboxylase: BS332_00075.
